beta-Alanine metabolism - Maylandia zebra (zebra mbuna)
KEGG pathway mze00410
Organism: Maylandia zebra (zebra mbuna) (Eukaryotes > Animals > Fishes > other Teleostei)
Genes are placed on KEGG's reference pathway by orthology. The organism may not use every step.
Class: Metabolism > Metabolism of other amino acids

Pyrimidine degradation, uracil => beta-alanine, thymine => 3-aminoisobutanoate (module M00046, complete in this genome)
1. Uracil <=> 5,6-Dihydrouracil. 5,6-Dihydrouracil + NADP+ <=> Uracil + NADPH + H+ (R00978, EC 1.3.1.2). Catalysed by dihydropyrimidine dehydrogenase (NADP+): dpydb (101482026).
2. 5,6-Dihydrouracil <=> 3-Ureidopropionate. 5,6-Dihydrouracil + H2O <=> 3-Ureidopropionate (R02269, EC 3.5.2.2). Catalysed by dihydropyrimidinase: dpys (101470762).
3. 3-Ureidopropionate <=> beta-Alanine. 3-Ureidopropionate + H2O <=> beta-Alanine + CO2 + Ammonia (R00905, EC 3.5.1.6). Catalysed by beta-ureidopropionase: upb1 (101474175).
4. New starting compound: Thymine => (R)-5,6-Dihydrothymine. (R)-5,6-Dihydrothymine + NADP+ <=> Thymine + NADPH + H+ (R01415, EC 1.3.1.2). Catalysed by dihydropyrimidine dehydrogenase (NADP+): dpydb.
5. (R)-5,6-Dihydrothymine => (R)-3-Ureidoisobutyrate. (R)-5,6-Dihydrothymine + H2O <=> (R)-3-Ureidoisobutyrate (R03055, EC 3.5.2.2). Catalysed by dihydropyrimidinase: dpys.
6. (R)-3-Ureidoisobutyrate => (R)-3-Amino-2-methylpropanoate. (R)-3-Ureidoisobutyrate + H2O <=> (R)-3-Amino-2-methylpropanoate + CO2 + Ammonia (R04666, EC 3.5.1.6). Catalysed by beta-ureidopropionase: upb1.

Malonate semialdehyde pathway, propanoyl-CoA => acetyl-CoA (module M00013, partly present)
1. Propanoyl-CoA <=> Propenoyl-CoA. Electron-transferring flavoprotein + Propanoyl-CoA <=> Reduced electron-transferring flavoprotein + Propenoyl-CoA (R04432, EC 1.3.8.1). Catalysed by butyryl-CoA dehydrogenase: acads (101477731). Alternatively: Propanoyl-CoA + Oxygen <=> Propenoyl-CoA + Hydrogen peroxide (R12356, EC 1.3.3.6). Catalysed by acyl-CoA oxidase: acox1 (101471122), acox3 (101477744).
2. Propenoyl-CoA <=> 3-Hydroxypropionyl-CoA. 3-Hydroxypropionyl-CoA <=> Propenoyl-CoA + H2O (R03045, EC 4.2.1.17). Catalysed by enoyl-CoA hydratase: echs1 (101487381); enoyl-CoA hydratase / 3-hydroxyacyl-CoA dehydrogenase / 3,2-trans-enoyl-CoA isomerase: ehhadh (101484421); enoyl-CoA hydratase / long-chain 3-hydroxyacyl-CoA dehydrogenase: hadhab (101468911), hadhaa (101473024).
3. 3-Hydroxypropionyl-CoA <=> 3-Hydroxypropanoate. 3-Hydroxypropanoate + CoA <=> 3-Hydroxypropionyl-CoA + H2O (R03158, EC 3.1.2.4). Catalysed by 3-hydroxyisobutyryl-CoA hydrolase: hibch (101487479).
4. 3-Hydroxypropanoate <=> 3-Oxopropanoate. Reaction R01608. No gene is listed for this step.
5. 3-Oxopropanoate => Acetyl-CoA. 3-Oxopropanoate + CoA + NAD+ <=> Acetyl-CoA + CO2 + NADH + H+ (R00705, EC 1.2.1.18, 1.2.1.27). Catalysed by malonate-semialdehyde dehydrogenase (acetylating) / methylmalonate-semialdehyde dehydrogenase: 101483143, aldh6a1 (101483820). Alternatively: 3-Oxopropanoate + CoA + NADP+ <=> Acetyl-CoA + CO2 + NADPH + H+ (R00706, EC 1.2.1.18). Catalysed by malonate-semialdehyde dehydrogenase (acetylating) / methylmalonate-semialdehyde dehydrogenase: 101483143, aldh6a1.

Further reactions
- beta-Alanine <=> 3-Oxopropanoate. beta-Alanine + 2-Oxoglutarate <=> 3-Oxopropanoate + L-Glutamate (R00908, EC 2.6.1.19). Catalysed by 4-aminobutyrate aminotransferase / (S)-3-amino-2-methylpropionate transaminase: abat (101487693).
- Carnosine => beta-Alanine + L-Histidine. Carnosine + H2O <=> beta-Alanine + L-Histidine (R01166, EC 3.4.13.18). Catalysed by cytosolic nonspecific dipeptidase: 101468473, 101468783, 101469064, 106676710.
- L-Aspartate => beta-Alanine. L-Aspartate <=> beta-Alanine + CO2 (R00489, EC 4.1.1.11, 4.1.1.15). Catalysed by glutamate decarboxylase: gad3 (101470357), gad2 (101470511), 101473770, gad1 (101476828); sulfinoalanine decarboxylase / aspartate 1-decarboxylase: 101465485, gadl1 (101474037), csad (101475462).
- Malonyl-CoA => Acetyl-CoA. Malonyl-CoA <=> Acetyl-CoA + CO2 (R00233, EC 4.1.1.9). Catalysed by malonyl-CoA decarboxylase: mlycd (101467749).
- Spermine => Spermidine + 3-Aminopropanal. Spermine + Oxygen + H2O <=> Spermidine + 3-Aminopropanal + Hydrogen peroxide (R09076, EC 1.5.3.16). Catalysed by spermine oxidase: smox (101476223).
- 3-Aminopropanal => beta-Alanine. 3-Aminopropanal + NAD+ + H2O <=> beta-Alanine + NADH + H+ (R00904, EC 1.2.1.3, 1.2.1.5). Catalysed by aldehyde dehydrogenase (NAD+): aldh2 (101468171), aldh16a1 (101470125), 101478333, 101478994, aldh3a2b (101479424); aldehyde dehydrogenase (NAD(P)+): aldh3b1 (101479026), aldh3b4 (101479681); aldehyde dehydrogenase family 9 member A1: aldh9a1b (101480450), 101486789, 106676834; aldehyde dehydrogenase family 7 member A1: aldh7a1 (101482988).
- 4-Aminobutyraldehyde => 4-Aminobutanoate. 4-Aminobutyraldehyde + NAD+ + H2O <=> 4-Aminobutanoate + NADH + H+ (R02549, EC 1.2.1.3). Catalysed by aldehyde dehydrogenase (NAD+): aldh2, aldh16a1, 101478333, 101478994, aldh3a2b; aldehyde dehydrogenase family 9 member A1: aldh9a1b, 101486789, 106676834; aldehyde dehydrogenase family 7 member A1: aldh7a1.
- 1,3-Diaminopropane => 3-Aminopropanal. 1,3-Diaminopropane + Oxygen + H2O <=> 3-Aminopropanal + Ammonia + Hydrogen peroxide (R03139, EC 1.4.3.21). Catalysed by primary-amine oxidase: aoc2 (101476241).

Modules complete in this genome
- Pyrimidine degradation, uracil => beta-alanine, thymine => 3-aminoisobutanoate (M00046)
